EMBL GEMs Algicola sagamiensis DSM 14643: Pyruvate metabolism
Organism: Algicola sagamiensis DSM 14643
9 reactions and 9 genes.
The model file names no subsystems; reactions are grouped by the subsystem or pathway that their identifiers have in BiGG, VMH, KEGG or MetaCyc, so a group may be only a fragment of its pathway.

reaction | equation | compartment | EC | gene rule | PMID
ACKr: Acetate kinase | Acetate + ATP <-> Acetyl phosphate + ADP | cytosol | 2.7.2.15 | WP_026317679.1 | -
PTAr: Phosphotransacetylase | Acetyl-CoA + Phosphate <-> Acetyl phosphate + CoA | cytosol | 2.3.1.8 | WP_018690994.1 | -
ACS: Acetyl-CoA synthetase | Acetate + ATP + CoA -> Acetyl-CoA + AMP + Diphosphate | cytosol | 6.2.1.1 | WP_018693781.1 | -
ALR3: Aldose reductase (acetol) | Acetol + H+ + NADPH -> (S)-Propane-1,2-diol + NADP+ | cytosol | - | - | -
LDH_D: D-lactate dehydrogenase | D-Lactate + NAD+ <-> H+ + NADH + Pyruvate | cytosol | 1.1.1.28 | WP_026318061.1 | -
NAabcO: Sodium transport out via ABC system | ATP [cytosol] + H2O [cytosol] + Sodium [cytosol] -> ADP [cytosol] + H+ [cytosol] + Phosphate [cytosol] + Sodium [extracellular space] | several | 3.6.3.15, 3.6.3.7 | WP_018691855.1 and WP_018691856.1 | -
OAADC: Oxaloacetate decarboxylase | H+ + Oxaloacetate -> CO2 + Pyruvate | cytosol | 4.1.1.3 | WP_018693754.1 | -
ALCD2ir: Alcohol dehydrogenase  reverse rxn  acetaldehyde   ethanol | Acetaldehyde + H+ + NADH -> Ethanol + NAD+ | cytosol | 1.1.1.71 | WP_018691433.1 | -
ALCD2x: Alcohol dehydrogenase (ethanol) | Ethanol + NAD+ <-> Acetaldehyde + H+ + NADH | cytosol | 1.1.1.71 | WP_018691433.1 or WP_018693119.1 | -